L-tryptophan degradation via kynurenine pathway in Haloechinothrix aidingensis

Class: Amino-acid degradation. Proteins placed by automatic annotation (unreviewed entries).

Sub-pathway: L-kynurenine from L-tryptophan
Step 1 of 2: tryptophan 2,3-dioxygenase (EC 1.13.11.11). Genes: kynA (H0B56_11030, A0A838A430)
  L-tryptophan + O2 = N-formyl-L-kynurenine [RHEA:24536]
